Organism: Dipodomys ordii. Proteins placed by automatic annotation (unreviewed entries).

Sub-pathway: L-cysteine from L-homocysteine and L-serine
Step 1 of 2: cystathionine beta-synthase (EC 4.2.1.22). Genes: Cbs (A0A1S3G206)
  L-homocysteine + L-serine = L,L-cystathionine + H2O [RHEA:10112]
Step 2 of 2: cystathionine gamma-lyase (EC 4.4.1.1); homocysteine desulfhydrase (EC 4.4.1.2). Genes: Cth (A0A1S3FHY3)
  L,L-cystathionine + H2O = 2-oxobutanoate + L-cysteine + NH4(+) [RHEA:14005]
  L-homoserine = 2-oxobutanoate + NH4(+) [RHEA:24923]
  L-homocysteine + H2O = 2-oxobutanoate + hydrogen sulfide + NH4(+) + H(+) [RHEA:14501]
  L-cysteine + H2O = hydrogen sulfide + pyruvate + NH4(+) + H(+) [RHEA:24931]
  L-selenocystathionine + H2O = L-selenocysteine + 2-oxobutanoate + NH4(+) [RHEA:31151]

Pathway: L-cysteine biosynthesis (amino-acid biosynthesis) in Dipodomys ordii.
